# Cobalamin transport and metabolism - Nocardioides faecalis
KEGG pathway nfc04980
Organism: Nocardioides faecalis (Prokaryotes > Bacteria > Actinomycetota > Nocardioides)
Projected from a reference pathway through KEGG orthologs, so not all of it need apply to this organism.
Class: Organismal Systems > Digestive system

[Interactions and regulation (reference wiring, genes placed by orthology)]
* KG111_11480 [MMAB] activates Cob(II)alamin by binding.
* Cobamide coenzyme activates scpA/KG111_14350 [MUT].
* Cobamide coenzyme binds meaB.
* meaB binds scpA/KG111_14350 [MUT].

[Genes]
* KG111_11480: cob(I)yrinic acid a,c-diamide adenosyltransferase [K00798; EC 2.5.1.17]
* meaB (KG111_11375): methylmalonyl Co-A mutase-associated GTPase MeaB [K07588; EC 3.6.5.-]
* meaB (KG111_14340): methylmalonyl Co-A mutase-associated GTPase MeaB [K07588; EC 3.6.5.-]
* scpA (KG111_14345): methylmalonyl-CoA mutase [K01847; EC 5.4.99.2]
* KG111_14350: methylmalonyl-CoA mutase [K01847; EC 5.4.99.2]
* metH (KG111_09200): methionine synthase [K00548; EC 2.1.1.13]
